A KEGG organism pathway
Organism: Aquihabitans sp. G128 (Prokaryotes > Bacteria > Actinomycetota > Aquihabitans)
Genes are placed on KEGG's reference pathway by orthology. The organism may not use every step.

## Reactions
  L-Aspartate => 4-Phospho-L-aspartate. ATP + L-Aspartate <=> ADP + 4-Phospho-L-aspartate (R00480, EC 2.7.2.4). Catalysed by aspartate kinase: KSP35_16965.
  Sulfate => Adenylyl sulfate. ATP + Sulfate <=> Diphosphate + Adenylyl sulfate (R00529, EC 2.7.7.4). Catalysed by sulfate adenylyltransferase subunit 1: cysN (KSP35_01295).
  Pyruvate + L-Aspartate 4-semialdehyde => (2S,4S)-4-Hydroxy-2,3,4,5-tetrahydrodipicolinate. L-Aspartate 4-semialdehyde + Pyruvate <=> (2S,4S)-4-Hydroxy-2,3,4,5-tetrahydrodipicolinate + H2O (R10147, EC 4.3.3.7). Catalysed by 4-hydroxy-tetrahydrodipicolinate synthase: dapA (KSP35_06345).
  (2S,4S)-4-Hydroxy-2,3,4,5-tetrahydrodipicolinate => 2,3,4,5-Tetrahydrodipicolinate. 2,3,4,5-Tetrahydrodipicolinate + NAD+ + H2O <=> (2S,4S)-4-Hydroxy-2,3,4,5-tetrahydrodipicolinate + NADH + H+ (R04198, EC 1.17.1.8). Catalysed by 4-hydroxy-tetrahydrodipicolinate reductase: dapB (KSP35_06455).
  (2S,4S)-4-Hydroxy-2,3,4,5-tetrahydrodipicolinate => 2,3,4,5-Tetrahydrodipicolinate. 2,3,4,5-Tetrahydrodipicolinate + NADP+ + H2O <=> (2S,4S)-4-Hydroxy-2,3,4,5-tetrahydrodipicolinate + NADPH + H+ (R04199, EC 1.17.1.8). Catalysed by 4-hydroxy-tetrahydrodipicolinate reductase: dapB.

## Other genes on the map
  KSP35_16975: aspartate-semialdehyde dehydrogenase [K00133; EC 1.2.1.11]

The pathway described above: Monobactam biosynthesis - Aquihabitans sp. G128
KEGG pathway aqz00261
Class: Metabolism > Biosynthesis of other secondary metabolites

Monobactams are beta-lactam antibiotics containing a monocyclic beta-lactam nucleus, which is structurally different from penicillin and cephalosporin core structures with another fused ring. This diagram shows biosynthesis of nocardicin A, a naturally occurring monobactam, via the pentapeptide formed by condensation of L-4-hydroxyphenylglycine (L-pHPG), L-arginine and L-serine. Other naturally occurring monobactams are also shown but the biosynthetic pathway is not yet fully characterized. Sulfazecin and other 3-aminomonobactamic acid derivatives are derived from serine or threonine, and tabtoxinine-beta-lactam is a phytotoxin. Aztreonam, a synthetic monobactam originally isolated as SQ 26,180 from Chromobacterium violaceum, is the first clinically used monobactam.
